Urate degradation in Acromyrmex echinatior

Class: Purine metabolism. Proteins placed by automatic annotation (unreviewed entries).

Sub-pathway: (S)-allantoin from urate
Step 1 of 3: factor independent urate hydroxylase (EC 1.7.3.3). Genes: G5I_11437 (F4WZW5)
  urate + O2 + H2O = 5-hydroxyisourate + H2O2 [RHEA:21368]
